Pyruvate fermentation to lactate in Streptococcus infantis ATCC 700779

Class: Fermentation. Proteins placed by automatic annotation (unreviewed entries).

Sub-pathway: (S)-lactate from pyruvate
Step 1 of 1: L-lactate dehydrogenase (EC 1.1.1.27). Genes: ldhA (HMPREF9423_0962, E8K0E9)
  (S)-lactate + NAD(+) = pyruvate + NADH + H(+) [RHEA:23444]
